A KEGG organism pathway
Organism: Molothrus aeneus (bronzed cowbird) (Eukaryotes > Animals > Birds > Passeriformes)
Derived from the reference map by orthology, which does not show that the pathway is active here.
Only part of this genome's gene assignments is listed here.

## Interactions and regulation (reference wiring, genes placed by orthology)
- Key: -> activation, -| inhibition, => induced expression, =| repressed expression, --- binding, -+- dissociation, ..> indirect effect, -/- lost interaction, ... state change.
- CDKN1A -| the complex of CDK6 + CCND1/CCND2/CCND3; the complex of CDK2 + CCNE1/CCNE2
- SFN -| the complex of CDK1 + CCNB2
- ATR -> CHEK1 (phosphorylation)
- GADD45A/GADD45B/GADD45G -| the complex of CDK1 + CCNB2
- 136558785 [CASP8] -> CASP3
- CYCS -> CASP9
- CASP9 -> CASP3
- APAF1 -> CASP9
- MDM4 -> MDM2
- IGFBP3 -| IGF1

## Genes
- PTEN (136559249): phosphatidylinositol-3,4,5-trisphosphate 3-phosphatase and dual-specificity protein phosphatase PTEN [K01110; EC 3.1.3.16, 3.1.3.48, 3.1.3.67]
- APAF1 (136556375): apoptotic protease-activating factor [K02084]
- CDK1 (136559469): cyclin-dependent kinase 1 [K02087; EC 2.7.11.22, 2.7.11.23]
- CDK6 (136564841): cyclin-dependent kinase 6 [K02091; EC 2.7.11.22]
- BCL2 (136562440): apoptosis regulator Bcl-2 [K02161]
- CASP3 (136555557): caspase 3 [K02187; EC 3.4.22.56]
- CDK2 (136567835): cyclin-dependent kinase 2 [K02206; EC 2.7.11.22]
- CHEK1 (136565721): serine/threonine-protein kinase CHEK1 [K02216; EC 2.7.11.1]
- FAS (136559532): tumor necrosis factor receptor superfamily member 6 [K04390]
- 136558785: caspase-8-like isoform X1 [K04398; EC 3.4.22.61]
- CASP9 (136565502): caspase 9 [K04399; EC 3.4.22.62]
- GADD45A (136560073): growth arrest and DNA-damage-inducible protein [K04402]
- GADD45B (136567031): growth arrest and DNA-damage-inducible protein [K04402]
- GADD45G (136568901): growth arrest and DNA-damage-inducible protein [K04402]
- CCND1 (136557571): G1/S-specific cyclin-D1 [K04503]
- BCL2L1 (136563992): Bcl-2-like 1 (apoptosis regulator Bcl-X) [K04570]
- IGF1 (136556755): insulin-like growth factor 1 [K05459]
- CDKN1A (136566234): cyclin-dependent kinase inhibitor 1A [K06625]
- CCNE1 (136561156): G1/S-specific cyclin-E1 [K06626]
- CCNE2 (136566243): G1/S-specific cyclin-E1 [K06626]
- ATR (136560564): serine/threonine-protein kinase ATR [K06640; EC 2.7.11.1]
- MDM2 (136556694): E3 ubiquitin-protein ligase Mdm2 [K06643; EC 2.3.2.27]
- SFN (136565973): stratifin [K06644]
- TSC2 (136563688): tuberous sclerosis 2 [K07207]
- CYCS (136559466): cytochrome c [K08738]
- MDM4 (136566210): protein Mdm4 [K10127]
- PIDD1 (136557904): leucine-rich repeats and death domain-containing protein [K10130]
- EI24 (136565655): etoposide-induced 2.4 mRNA [K10134]
- IGFBP3 (136553351): insulin-like growth factor-binding protein 3 [K10138]
- SESN3 (136553304): sestrin 1/3 [K10141]
- SESN1 (136554827): sestrin 1/3 [K10141]
- 136562666: sestrin 1/3 [K10141]
- STEAP3 (136558991): metalloreductase STEAP3 [K10142; EC 1.16.1.-]
- COP1 (136559901): E3 ubiquitin-protein ligase RFWD2 [K10143; EC 2.3.2.27]
- RCHY1 (136555853): RING finger and CHY zinc finger domain-containing protein 1 [K10144; EC 2.3.2.27]
- CCNG1 (136563084): cyclin G1 [K10145]
- PPM1D (136564974): protein phosphatase 1D [K10147; EC 3.1.3.16]
- TP73 (136565322): tumor protein p73 [K10148]
- CCND2 (136557151): G1/S-specific cyclin-D2 [K10151]
- CCND3 (136566211): G1/S-specific cyclin-D3 [K10152]
- RRM2 (136554057): ribonucleoside-diphosphate reductase subunit M2 [K10808; EC 1.17.4.1]
- RRM2B (136565960): ribonucleoside-diphosphate reductase subunit M2 [K10808; EC 1.17.4.1]
- THBS1 (136557722): thrombospondin 1 [K16857]
- SESN2 (136565912): sestrin 2 [K20394]
- CCNB2 (136562341): G2/mitotic-specific cyclin-B2 [K21770]
- AIFM2 (136559464): apoptosis-inducing factor 2 [K22745]

Name of this pathway: p53 signaling pathway - Molothrus aeneus (bronzed cowbird)
KEGG pathway maen04115
Class: Cellular Processes > Cell growth and death

p53 activation is induced by a number of stress signals, including DNA damage, oxidative stress and activated oncogenes. The p53 protein is employed as a transcriptional activator of p53-regulated genes. This results in three major outputs; cell cycle arrest, cellular senescence or apoptosis. Other p53-regulated gene functions communicate with adjacent cells, repair the damaged DNA or set up positive and negative feedback loops that enhance or attenuate the functions of the p53 protein and integrate these stress responses with other signal transduction pathways.
